Organism: Colletotrichum nymphaeae SA-01. Proteins placed by automatic annotation (unreviewed entries).

Other members. Genes: CNYM01_05060 (A0A135SBX9), CNYM01_10748 (A0A135SPP3)

Pathway: L-lysine degradation via saccharopine pathway (amino-acid degradation) in Colletotrichum nymphaeae SA-01.
